Organism: Dioscorea dumetorum
Source: MapMan bin assignment (PLAZA 5.0)

Genes assigned to this bin (3):
- DDU286G0017
- DDU512G0215
- DDU556G1355

MapMan bin: Lipid metabolism > glycerolipid biosynthesis > phosphatidylcholine > phospho-base N-methyltransferase
Identifier: 5.2.5.1
Parent bin: Lipid metabolism > glycerolipid biosynthesis > phosphatidylcholine
